A KEGG organism pathway
Organism: Zobellella denitrificans (Prokaryotes > Bacteria > other Gammaproteobacteria > Zobellella)
Derived from the reference map by orthology, which does not show that the pathway is active here.

## Reaction sequence 1
Step 1: Sulfate <=> Adenylyl sulfate. ATP + Sulfate <=> Diphosphate + Adenylyl sulfate (R00529, EC 2.7.7.4). Catalysed by bifunctional enzyme CysN/CysC: AN401_07570; sulfate adenylyltransferase subunit 2: AN401_07575.
Step 2: Adenylyl sulfate => 3'-Phosphoadenylyl sulfate. ATP + Adenylyl sulfate <=> ADP + 3'-Phosphoadenylyl sulfate (R00509, EC 2.7.1.25). Catalysed by bifunctional enzyme CysN/CysC: AN401_07570.
Step 3: 3'-Phosphoadenylyl sulfate => Sulfite. Thioredoxin + 3'-Phosphoadenylyl sulfate <=> Thioredoxin disulfide + Sulfite + Adenosine 3',5'-bisphosphate (R02021, EC 1.8.4.8). Catalysed by phosphoadenosine phosphosulfate reductase: AN401_01305.
Step 4: Sulfite <=> Hydrogen sulfide. Hydrogen sulfide + 3 NADP+ + 3 H2O <=> Sulfite + 3 NADPH + 3 H+ (R00858, EC 1.8.1.2). Catalysed by sulfite reductase (NADPH) flavoprotein alpha-component: AN401_01295; sulfite reductase (NADPH) hemoprotein beta-component: AN401_01300.

## Reaction sequence 2
Step 1: L-Serine => O-Acetyl-L-serine. L-Serine + Acetyl-CoA <=> O-Acetyl-L-serine + CoA (R00586, EC 2.3.1.30). Catalysed by serine O-acetyltransferase: cysE (AN401_00920).
Step 2: O-Acetyl-L-serine + Hydrogen sulfide => L-Cysteine. O-Acetyl-L-serine + Hydrogen sulfide <=> L-Cysteine + Acetate (R00897, EC 2.5.1.47). Catalysed by cysteine synthase: AN401_03790.

## Further reactions
- 3-(Methylthio)propanoate => 3-(Methylthio)propanoyl-CoA. ATP + 3-(Methylthio)propanoate + CoA <=> AMP + Diphosphate + 3-(Methylthio)propanoyl-CoA (R10820, EC 6.2.1.44). Catalysed by 3-(methylthio)propionyl---CoA ligase: AN401_17425.
- 3'-Phosphoadenylyl sulfate => Adenylyl sulfate. 3'-Phosphoadenylyl sulfate + H2O <=> Adenylyl sulfate + Orthophosphate (R00508, EC 3.1.3.7). Catalysed by 3'(2'), 5'-bisphosphate nucleotidase: AN401_08535, AN401_17935.
- Sulfite => Sulfate. Sulfite + Oxygen + H2O <=> Sulfate + Hydrogen peroxide (R00533, EC 1.8.3.1). Catalysed by sulfite oxidase: AN401_03200.
- O-Succinyl-L-homoserine + Hydrogen sulfide => Succinate + L-Homocysteine. O-Succinyl-L-homoserine + Hydrogen sulfide <=> L-Homocysteine + Succinate (R01288, EC 2.5.1.48). Catalysed by cystathionine gamma-synthase: AN401_17925, AN401_18005.
- Thiosulfate => Sulfite. Thiosulfate + Cyanide ion <=> Sulfite + Thiocyanate (R01931, EC 2.8.1.1). Catalysed by thiosulfate/3-mercaptopyruvate sulfurtransferase: AN401_15170, AN401_18330; thiosulfate sulfurtransferase: AN401_00820; thiosulfate sulfurtransferase: AN401_10420.
- L-Homoserine => O-Succinyl-L-homoserine. Succinyl-CoA + L-Homoserine <=> CoA + O-Succinyl-L-homoserine (R01777, EC 2.3.1.46). Catalysed by homoserine O-succinyltransferase/O-acetyltransferase: AN401_16610.

Name of this pathway: Sulfur metabolism - Zobellella denitrificans
KEGG pathway zdf00920
Class: Metabolism > Energy metabolism

## Modules complete in this genome
- Cysteine biosynthesis, serine => cysteine (M00021)
- Assimilatory sulfate reduction, sulfate => H2S (M00176)
